Organism: Microvirga subterranea. Proteins placed by automatic annotation (unreviewed entries).

Member: 6-carboxytetrahydropterin synthase (EC 4.1.2.50). Genes: DES45_101413 (A0A370HUF3)
  7,8-dihydroneopterin 3'-triphosphate + H2O = 6-carboxy-5,6,7,8-tetrahydropterin + triphosphate + acetaldehyde + 2 H(+) [RHEA:27966]

Pathway: 7-cyano-7-deazaguanine biosynthesis (purine metabolism) in Microvirga subterranea.
